Xylene degradation - Granulicatella adiacens
KEGG pathway gad00622
Organism: Granulicatella adiacens (Prokaryotes > Bacteria > Bacilli > Granulicatella)
Genes are placed on KEGG's reference pathway by orthology. The organism may not use every step.
Only part of this genome's gene assignments is listed here.
Class: Metabolism > Xenobiotics biodegradation and metabolism

## Reactions
* 4-Methylcatechol => 2-Hydroxy-5-methyl-cis,cis-muconic semialdehyde. 4-Methylcatechol + Oxygen <=> 2-Hydroxy-5-methyl-cis,cis-muconic semialdehyde (R05295, EC 1.13.11.2). Catalysed by catechol 2,3-dioxygenase: K8O88_00375, K8O88_08015.
* 2-Hydroxy-5-methyl-cis,cis-muconate <=> 2-Oxo-5-methyl-cis-muconate (R05389, EC 5.3.2.6). Catalysed by 4-oxalocrotonate tautomerase: K8O88_05240.
* 2,3-Dihydroxytoluene => 2-Hydroxy-6-keto-2,4-heptadienoate. 2,3-Dihydroxytoluene + Oxygen <=> 2-Hydroxy-6-keto-2,4-heptadienoate (R04089, EC 1.13.11.2). Catalysed by catechol 2,3-dioxygenase: K8O88_00375, K8O88_08015.
